Organism: Miscanthus sinensis
Source: MapMan bin assignment (PLAZA 5.0)

Genes assigned to this bin (2):
- Misin02G394100
- Misin07G337400

MapMan bin: Protein homeostasis > proteolysis > serine-type peptidase activities > chloroplast Clp-type protease complex > plant-specific stabilizing component ClpT
Identifier: 19.4.2.9.3
Parent bin: Protein homeostasis > proteolysis > serine-type peptidase activities > chloroplast Clp-type protease complex
